RNA processing > pre-mRNA splicing > U2-type-intron-specific major spliceosome > U2 small nuclear ribonucleoprotein particle (snRNP) > splicing factor 3B complex > component SF3B4
Elaeis guineensis, MapMan bin assignment (PLAZA 5.0)

Identifier: 16.2.1.2.4.4
Parent bin: RNA processing > pre-mRNA splicing > U2-type-intron-specific major spliceosome > U2 small nuclear ribonucleoprotein particle (snRNP) > splicing factor 3B complex

Genes assigned to this bin (2):
- p5.00_sc00030_p0112
- p5.00_sc00029_p0019
